Organism: Lactiplantibacillus garii. Proteins placed by automatic annotation (unreviewed entries).

Sub-pathway: (S)-malate from fumarate
Step 1 of 1: fumarate hydratase (EC 4.2.1.2). Genes: fumC (D1831_06225, A0A426D7T1)
  (S)-malate = fumarate + H2O [RHEA:12460]

Pathway: tricarboxylic acid cycle (carbohydrate metabolism) in Lactiplantibacillus garii.
